L-valine biosynthesis in Roseibium marinum

Class: Amino-acid biosynthesis. Proteins placed by automatic annotation (unreviewed entries).

Sub-pathway: L-valine from pyruvate
Step 1 of 4: acetolactate synthase (EC 2.2.1.6). Genes: CLV41_11242 (A0A2S3ULM6), CLV41_11243 (A0A2S3UMB6)
  2 pyruvate + H(+) = (2S)-2-acetolactate + CO2 [RHEA:25249]
Step 2 of 4: ketol-acid reductoisomerase (NADP(+)) (EC 1.1.1.86); ketol-acid reductoisomerase [NAD(P)(+)] (EC 1.1.1.383). Genes: ilvC (CLV41_11277, A0A2S3UM78)
  (2R)-2,3-dihydroxy-3-methylbutanoate + NADP(+) = (2S)-2-acetolactate + NADPH + H(+) [RHEA:22068]
  (2R,3R)-2,3-dihydroxy-3-methylpentanoate + NADP(+) = (S)-2-ethyl-2-hydroxy-3-oxobutanoate + NADPH + H(+) [RHEA:13493]
Step 3 of 4: dihydroxy-acid dehydratase (EC 4.2.1.9). Genes: ilvD (CLV41_11034, A0A2S3UN73)
  (2R,3R)-2,3-dihydroxy-3-methylpentanoate = (S)-3-methyl-2-oxopentanoate + H2O [RHEA:27694]
  (2R)-2,3-dihydroxy-3-methylbutanoate = 3-methyl-2-oxobutanoate + H2O [RHEA:24809]
Step 4 of 4: branched-chain-amino-acid transaminase (EC 2.6.1.42). Genes: ilvE (CLV41_108198, A0A2S3UQD7)
  L-valine + 2-oxoglutarate = 3-methyl-2-oxobutanoate + L-glutamate [RHEA:24813]
  L-leucine + 2-oxoglutarate = 4-methyl-2-oxopentanoate + L-glutamate [RHEA:18321]
  L-isoleucine + 2-oxoglutarate = (S)-3-methyl-2-oxopentanoate + L-glutamate [RHEA:24801]
